Exchange with the medium in the metabolic network bigg_Recon3D of Homo sapiens (Human) (part 6 of 7)

- Exchange of SerArgTrp (EX_serargtrp_e): Seryl-Arginyl-Tryptophan [extracellular region] <=> Seryl-Arginyl-Tryptophan [model boundary]
- Exchange of SerCysArg (EX_sercysarg_e): Seryl-Cysteinyl-Arginine [extracellular region] <=> Seryl-Cysteinyl-Arginine [model boundary]
- Exchange of SerGlyGlu (EX_serglyglu_e): Seryl-Glycyl-Glutamate [extracellular region] <=> Seryl-Glycyl-Glutamate [model boundary]
- Exchange of SerLysHis (EX_serlyshis_e): Seryl-Lysyl-Histidine [extracellular region] <=> Seryl-Lysyl-Histidine [model boundary]
- Exchange of SerPheLys (EX_serphelys_e): Seryl-Phenylalanyl-Lysine [extracellular region] <=> Seryl-Phenylalanyl-Lysine [model boundary]
- Exchange of SerTrpHis (EX_sertrphis_e): Seryl-Tryptophanyl-Histidine [extracellular region] <=> Seryl-Tryptophanyl-Histidine [model boundary]
- Exchange reaction for simvastatin in intestinal lumen (EX_smv_e): simvastatin [extracellular region] <=> simvastatin [model boundary]
- Exchange reaction for simvastatin dihydroxy acid form in hepatic vein (EX_smvacid_e): simvastatin hydroxy acid [extracellular region] <=> simvastatin hydroxy acid [model boundary]
- Exchange of Sphingomyelin (D18:0/24:1) (EX_sphmyln180241_hs_e): Sm (D18:0/24:1), Sphingomyelin [extracellular region] <=> Sm (D18:0/24:1), Sphingomyelin [model boundary]
- Exchange of Sphingomyelin (D18:1/14:0) (EX_sphmyln18114_hs_e): Sm (D18:1/14:0), Sphingomyelin [extracellular region] <=> Sm (D18:1/14:0), Sphingomyelin [model boundary]
- Exchange of Sphingomyelin (D18:1/15:0) (EX_sphmyln18115_hs_e): Sm (D18:1/15:0), Sphingomyelin [extracellular region] <=> Sm (D18:1/15:0), Sphingomyelin [model boundary]
- Exchange of Sphingomyelin (D18:1/16:1) (EX_sphmyln181161_hs_e): Sm (D18:1/16:1), Sphingomyelin [extracellular region] <=> Sm (D18:1/16:1), Sphingomyelin [model boundary]
- Exchange of Sphingomyelin (D18:1/16:0) (EX_sphmyln18116_hs_e): Sm (D18:1/16:0), Sphingomyelin [extracellular region] <=> Sm (D18:1/16:0), Sphingomyelin [model boundary]
- Exchange of Sphingomyelin (D18:1/17:0) (EX_sphmyln18117_hs_e): Sm (D18:1/17:0), Sphingomyelin [extracellular region] <=> Sm (D18:1/17:0), Sphingomyelin [model boundary]
- Exchange of Sphingomyelin (D18:1/18:1) (EX_sphmyln181181_hs_e): Sm (D18:1/18:1), Sphingomyelin [extracellular region] <=> Sm (D18:1/18:1), Sphingomyelin [model boundary]
- Exchange of Sphingomyelin (D18:1/18:0) (EX_sphmyln18118_hs_e): Sm (D18:1/18:0), Sphingomyelin [extracellular region] <=> Sm (D18:1/18:0), Sphingomyelin [model boundary]
- Exchange of Sphingomyelin (D18:1/20:1) (EX_sphmyln181201_hs_e): Sm (D18:1/20:1), Sphingomyelin [extracellular region] <=> Sm (D18:1/20:1), Sphingomyelin [model boundary]
- Exchange of Sphingomyelin (D18:1/20:0) (EX_sphmyln18120_hs_e): Sm (D18:1/20:0), Sphingomyelin [extracellular region] <=> Sm (D18:1/20:0), Sphingomyelin [model boundary]
- Exchange of Sphingomyelin (D18:1/21:0) (EX_sphmyln18121_hs_e): Sm (D18:1/21:0), Sphingomyelin [extracellular region] <=> Sm (D18:1/21:0), Sphingomyelin [model boundary]
- Exchange of Sphingomyelin (D18:1/22:1) (EX_sphmyln181221_hs_e): Sm (D18:1/22:1), Sphingomyelin [extracellular region] <=> Sm (D18:1/22:1), Sphingomyelin [model boundary]
- Exchange of Sphingomyelin (D18:1/22:0) (EX_sphmyln18122_hs_e): Sm (D18:1/22:0), Sphingomyelin [extracellular region] <=> Sm (D18:1/22:0), Sphingomyelin [model boundary]
- Exchange of Sphingomyelin (D18:1/23:0) (EX_sphmyln18123_hs_e): Sm (D18:1/23:0), Sphingomyelin [extracellular region] <=> Sm (D18:1/23:0), Sphingomyelin [model boundary]
- Exchange of Sphingomyelin (D18:0/24:0) (EX_sphmyln1824_hs_e): Sm (D18:0/24:0), Sphingomyelin [extracellular region] <=> Sm (D18:0/24:0), Sphingomyelin [model boundary]
- Exchange of Sphingomyelin (D18:0/25:0) (EX_sphmyln1825_hs_e): Sm (D18:0/25:0), Sphingomyelin [extracellular region] <=> Sm (D18:0/25:0), Sphingomyelin [model boundary]
- Exchange reaction for sulphate-thiomethyl-acetaminophen conjugate in hepatic vein (EX_stacmp_e): Sulphate-conjugate of thiomethyl-acetaminophen [extracellular region] <=> Sulphate-conjugate of thiomethyl-acetaminophen [model boundary]
- Exchange of Stearoyl Ethanolamide (EX_steeth_e): N-octadecanoyl ethanolamine [extracellular region] <=> N-octadecanoyl ethanolamine [model boundary]
- Exchange of Suberyl-Glycine (EX_subgly_e): Suberylglycine [extracellular region] <=> Suberylglycine [model boundary]
- Exchange of Succinylacetone (EX_sucaceto_e): 4,6-dioxoheptanoic acid [extracellular region] <=> 4,6-dioxoheptanoic acid [model boundary]
- Exchange of Succinic Semialdehyde (EX_sucsal_e): succinate semialdehyde [extracellular region] <=> succinate semialdehyde [model boundary]
- Exchange reaction for acetaminophen-sulphate in hepatic vein (EX_sulpacmp_e): paracetamol sulfate [extracellular region] <=> paracetamol sulfate [model boundary]
- Exchange reaction for tacrolimus in intestinal lumen (EX_tacr_e): tacrolimus [extracellular region] <=> tacrolimus [model boundary]
- Exchange reaction for taurine conjugate of S-ibuprofen in hepatic vein (EX_tauribup__S_e): Taurine conjugate of S-ibuprofen [extracellular region] <=> Taurine conjugate of S-ibuprofen [model boundary]
- Exchange of Tetradecadienoyl Carnitine (EX_tetdec2crn_e): Tetradecadienoyl Carnitine [extracellular region] <=> Tetradecadienoyl Carnitine [model boundary]
- Exchange of Cis-5, 8-Tetradecadienoic Acid (EX_tetdeca511ac_e): 5,8-Tetradecadienoic acid [extracellular region] <=> 5,8-Tetradecadienoic acid [model boundary]
- Exchange of C14:0-Ethanolamide, Tetradecanoyl Ethanolamide (EX_tetdecaeth_e): N-tetradecanoylethanolamine [extracellular region] <=> N-tetradecanoylethanolamine [model boundary]
- Exchange of Tetradecenoyl Carnitine (EX_tetdece1crn_e): (5Z)-tetradecenoylcarnitine [extracellular region] <=> (5Z)-tetradecenoylcarnitine [model boundary]
- Exchange of 5,6,7,8-Tetrahydrobiopterin (EX_thbpt_e): 5,6,7,8-tetrahydrobiopterin [extracellular region] <=> 5,6,7,8-tetrahydrobiopterin [model boundary]
- Exchange of 7Z, 10Z-Hexadecadienoic Acid (EX_thexdd_e): (7Z,10Z)-hexadecadienoic acid [extracellular region] <=> (7Z,10Z)-hexadecadienoic acid [model boundary]
- Exchange of ThrArgtyr (EX_thrargtyr_e): Threonyl-Arginyl-Tyrosine [extracellular region] <=> Threonyl-Arginyl-Tyrosine [model boundary]
- Exchange of ThrAsntyr (EX_thrasntyr_e): Threonyl-Asparaginyl-Tyrosine [extracellular region] <=> Threonyl-Asparaginyl-Tyrosine [model boundary]
- Exchange reaction for threo-isomer of fluvastain in hepatic vein (EX_thrfvs_e): Threo-isomer of fluvastain [extracellular region] <=> Threo-isomer of fluvastain [model boundary]
- Exchange of ThrGlnGlu (EX_thrglnglu_e): Threonyl-Glutaminyl-Glutamate [extracellular region] <=> Threonyl-Glutaminyl-Glutamate [model boundary]
- Exchange of ThrGlntyr (EX_thrglntyr_e): Threonyl-Glutaminyl-Tyrosine [extracellular region] <=> Threonyl-Glutaminyl-Tyrosine [model boundary]
- Exchange of ThrHisHis (EX_thrhishis_e): Threonyl-Histidinyl-Histidine [extracellular region] <=> Threonyl-Histidinyl-Histidine [model boundary]
- Exchange of ThrIleArg (EX_thrilearg_e): Threonyl-Isoleucyl-Arginine [extracellular region] <=> Threonyl-Isoleucyl-Arginine [model boundary]
- Exchange of ThrMetArg (EX_thrmetarg_e): Threonyl-Methionyl-Arginine [extracellular region] <=> Threonyl-Methionyl-Arginine [model boundary]
- Exchange of L-Threonate (EX_thrnt_e): L-threonate [extracellular region] <=> L-threonate [model boundary]
- Exchange of ThrPheArg (EX_thrphearg_e): Threonyl-Phenylalanyl-Arginine [extracellular region] <=> Threonyl-Phenylalanyl-Arginine [model boundary]
- Exchange of ThrSerArg (EX_thrserarg_e): Threonyl-Seryl-Arginine [extracellular region] <=> Threonyl-Seryl-Arginine [model boundary]
- Exchange of ThrThrArg (EX_thrthrarg_e): Threonyl-Threonyl-Arginine [extracellular region] <=> Threonyl-Threonyl-Arginine [model boundary]
- Exchange of ThrtyrMet (EX_thrtyrmet_e): Threonyl-Tyrosyl-Methionine [extracellular region] <=> Threonyl-Tyrosyl-Methionine [model boundary]
- Exchange of Tiglylglycine (EX_tiggly_e): tiglylglycine [extracellular region] <=> tiglylglycine [model boundary]
- Exchange reaction for trans-lactone-fluvastatin in hepatic vein (EX_tlacfvs_e): Trans-lactone-fluvastatin [extracellular region] <=> Trans-lactone-fluvastatin [model boundary]
- Exchange reaction for torasemide in intestinal lumen (EX_tmd_e): torasemide [extracellular region] <=> torasemide [model boundary]
- Exchange reaction for Torasemide-M1 in hepatic vein (EX_tmdm1_e): hydroxy torasemide [extracellular region] <=> hydroxy torasemide [model boundary]
- Exchange reaction for Torasemide-M3 in hepatic vein (EX_tmdm3_e): 4'-hydroxy torasemide [extracellular region] <=> 4'-hydroxy torasemide [model boundary]
- Exchange reaction for Torasemide-M5 in hepatic vein (EX_tmdm5_e): torasemide carboxylic acid [extracellular region] <=> torasemide carboxylic acid [model boundary]
- Exchange of Tridecanoyl Thanolamide (C13:0) (EX_trideceth_e): N-tridecanoyl-ethanolamine [extracellular region] <=> N-tridecanoyl-ethanolamine [model boundary]
- Exchange reaction of triol metabolite of pravastatin in hepatic vein (EX_tripvs_e): Triol metabolite of pravastatin [extracellular region] <=> Triol metabolite of pravastatin [model boundary]
- Exchange of TrpAlaPro (EX_trpalapro_e): Tryptophanyl-Alanyl-Proline [extracellular region] <=> Tryptophanyl-Alanyl-Proline [model boundary]
- Exchange of TrpArgAla (EX_trpargala_e): Trp-Arg-Ala [extracellular region] <=> Trp-Arg-Ala [model boundary]
- Exchange of TrpAspAsp (EX_trpaspasp_e): Tryptophanyl-Aspartyl-Aspartate [extracellular region] <=> Tryptophanyl-Aspartyl-Aspartate [model boundary]
- Exchange of TrpGlnGln (EX_trpglngln_e): Trp-Gln-Gln [extracellular region] <=> Trp-Gln-Gln [model boundary]
- Exchange of TrpGluGly (EX_trpglugly_e): Tryptophanyl-Glutamyl-Glycine [extracellular region] <=> Tryptophanyl-Glutamyl-Glycine [model boundary]
- Exchange of TrpGluLeu (EX_trpgluleu_e): Tryptophanyl-Glutamyl-Leucine [extracellular region] <=> Tryptophanyl-Glutamyl-Leucine [model boundary]
- Exchange of TrpGluPro (EX_trpglupro_e): Tryptophanyl-Glutamyl-Proline [extracellular region] <=> Tryptophanyl-Glutamyl-Proline [model boundary]
- Exchange of TrpGlutyr (EX_trpglutyr_e): Tryptophanyl-Glutamyl-Tyrosine [extracellular region] <=> Tryptophanyl-Glutamyl-Tyrosine [model boundary]
- Exchange of TrpGlyAsp (EX_trpglyasp_e): Tryptophanyl-Glycyl-Aspartate [extracellular region] <=> Tryptophanyl-Glycyl-Aspartate [model boundary]
- Exchange of TrpGlyLeu (EX_trpglyleu_e): Tryptophanyl-Glycyl-Leucine [extracellular region] <=> Tryptophanyl-Glycyl-Leucine [model boundary]
- Exchange of TrpGlyPhe (EX_trpglyphe_e): Tryptophanyl-Glycyl-Phenylalanine [extracellular region] <=> Tryptophanyl-Glycyl-Phenylalanine [model boundary]
- Exchange of TrpGlyVal (EX_trpglyval_e): Tryptophanyl-Glycyl-Valine [extracellular region] <=> Tryptophanyl-Glycyl-Valine [model boundary]
- Exchange of TrpHisMet (EX_trphismet_e): Tryptophanyl-Histidyl-Methionine [extracellular region] <=> Tryptophanyl-Histidyl-Methionine [model boundary]
- Exchange of TrpIleLys (EX_trpilelys_e): Tryptophanyl-Isoleucyl-Lysine [extracellular region] <=> Tryptophanyl-Isoleucyl-Lysine [model boundary]
- Exchange of TrpIleTrp (EX_trpiletrp_e): Trp-Ile-Trp [extracellular region] <=> Trp-Ile-Trp [model boundary]
- Exchange of TrpLeuVal (EX_trpleuval_e): Tryptophanyl-Leucyl-Valine [extracellular region] <=> Tryptophanyl-Leucyl-Valine [model boundary]
- Exchange of TrpLys (EX_trplys_e): Tryptophanyl-Lysine [extracellular region] <=> Tryptophanyl-Lysine [model boundary]
- Exchange of TrpMetArg (EX_trpmetarg_e): Trp-Met-Arg [extracellular region] <=> Trp-Met-Arg [model boundary]
- Exchange of TrpMetVal (EX_trpmetval_e): Tryptophanyl-Methionyl-Valine [extracellular region] <=> Tryptophanyl-Methionyl-Valine [model boundary]
- Exchange of TrpPhe (EX_trpphe_e): Tryptophanyl-Phenylalanine [extracellular region] <=> Tryptophanyl-Phenylalanine [model boundary]
- Exchange of TrpProGly (EX_trpprogly_e): Trp-Pro-Gly [extracellular region] <=> Trp-Pro-Gly [model boundary]
- Exchange of TrpProLeu (EX_trpproleu_e): Tryptophanyl-Prolyl-Leucine [extracellular region] <=> Tryptophanyl-Prolyl-Leucine [model boundary]
- Exchange of TrpProVal (EX_trpproval_e): Tryptophanyl-Prolyl-Valine [extracellular region] <=> Tryptophanyl-Prolyl-Valine [model boundary]
- Exchange of TrpSertyr (EX_trpsertyr_e): Tryptophanyl-Seryl-Tyrosine [extracellular region] <=> Tryptophanyl-Seryl-Tyrosine [model boundary]
- Exchange of TrpThrGlu (EX_trpthrglu_e): Tryptophanyl-Threonyl-Glutamate [extracellular region] <=> Tryptophanyl-Threonyl-Glutamate [model boundary]
- Exchange of TrpThrIle (EX_trpthrile_e): Tryptophanyl-Threonyl-Isoleucine [extracellular region] <=> Tryptophanyl-Threonyl-Isoleucine [model boundary]
- Exchange of TrpThrtyr (EX_trpthrtyr_e): Tryptophanyl-Threonyl-Tyrosine [extracellular region] <=> Tryptophanyl-Threonyl-Tyrosine [model boundary]
- Exchange of TrptyrGln (EX_trptyrgln_e): Trp-Tyr-Gln [extracellular region] <=> Trp-Tyr-Gln [model boundary]
- Exchange of Trptyrtyr (EX_trptyrtyr_e): Tryptophanyl-Tyrosyl-Tyrosine [extracellular region] <=> Tryptophanyl-Tyrosyl-Tyrosine [model boundary]
- Exchange of TrpValAsp (EX_trpvalasp_e): Tryptophanyl-Valyl-Aspartate [extracellular region] <=> Tryptophanyl-Valyl-Aspartate [model boundary]
- Exchange reaction for thiomethyl-sulphoxide-acetaminophen-glucuronide in hepatic vein (EX_tsacmgluc_e): Thiomethyl-sulphoxide-acetaminophen-glucuronide [extracellular region] <=> Thiomethyl-sulphoxide-acetaminophen-glucuronide [model boundary]
- Exchange reaction for thiomethyl-sulphoxide-acetaminophen-sulphate in hepatic vein (EX_tsacmsul_e): Thiomethyl-sulphoxide-acetaminophen-sulphate [extracellular region] <=> Thiomethyl-sulphoxide-acetaminophen-sulphate [model boundary]
- Exchange of TyrAla (EX_tyrala_e): Tyr-Ala [extracellular region] <=> Tyr-Ala [model boundary]
- Exchange of TyrAlaPhe (EX_tyralaphe_e): Tyrosyl-Alaninyl-Phenylalanine [extracellular region] <=> Tyrosyl-Alaninyl-Phenylalanine [model boundary]
- Exchange of TyrArgGlu (EX_tyrargglu_e): Tyrosyl-Arginyl-Glutamate [extracellular region] <=> Tyrosyl-Arginyl-Glutamate [model boundary]
- Exchange of TyrArgSer (EX_tyrargser_e): Tyrosyl-Arginyl-Serine [extracellular region] <=> Tyrosyl-Arginyl-Serine [model boundary]
- Exchange of TyrAspArg (EX_tyrasparg_e): Tyrosyl-Aspartyl-Arginine [extracellular region] <=> Tyrosyl-Aspartyl-Arginine [model boundary]
- Exchange of TyrCysGly (EX_tyrcysgly_e): Tyrosyl-Cysteinyl-Glycine [extracellular region] <=> Tyrosyl-Cysteinyl-Glycine [model boundary]
- Exchange of TyrCysThr (EX_tyrcysthr_e): Tyrosyl-Cysteinyl-Threonine [extracellular region] <=> Tyrosyl-Cysteinyl-Threonine [model boundary]
- Exchange of TyrGlu (EX_tyrglu_e): Tyrosyl-Glutamate [extracellular region] <=> Tyrosyl-Glutamate [model boundary]
- Exchange of TyrLeuArg (EX_tyrleuarg_e): Tyrosyl-Leucyl-Arginine [extracellular region] <=> Tyrosyl-Leucyl-Arginine [model boundary]
- Exchange of TyrPhetyr (EX_tyrphetyr_e): Tyrosyl-Phenylalanyl-Tyrosine [extracellular region] <=> Tyrosyl-Phenylalanyl-Tyrosine [model boundary]
- Exchange of TyrThr (EX_tyrthr_e): Tyrosyl-Threonine [extracellular region] <=> Tyrosyl-Threonine [model boundary]
- Exchange of TyrTrpPhe (EX_tyrtrpphe_e): Tyr-Trp-Phe [extracellular region] <=> Tyr-Trp-Phe [model boundary]
- Exchange of Tyrtyr (EX_tyrtyr_e): Tyrosyl-Tyrosine [extracellular region] <=> Tyrosyl-Tyrosine [model boundary]
- Exchange of TyrValMet (EX_tyrvalmet_e): Tyrosyl-Valyl-Methionine [extracellular region] <=> Tyrosyl-Valyl-Methionine [model boundary]
- Exchange of Urocanate (EX_urcan_e): urocanate [extracellular region] <=> urocanate [model boundary]
- Exchange of ValArgGly (EX_valarggly_e): Valyl-Arginyl-Glycine [extracellular region] <=> Valyl-Arginyl-Glycine [model boundary]
- Exchange of ValHisAsn (EX_valhisasn_e): Valyl-Histidyl-Asparagine [extracellular region] <=> Valyl-Histidyl-Asparagine [model boundary]
- Exchange of ValLeuPhe (EX_valleuphe_e): Valyl-Leucyl-Phenylalanine [extracellular region] <=> Valyl-Leucyl-Phenylalanine [model boundary]
- Exchange of ValLystyr (EX_vallystyr_e): Valyl-Lysyl-Tyrosine [extracellular region] <=> Valyl-Lysyl-Tyrosine [model boundary]
- Exchange of ValPheArg (EX_valphearg_e): Valyl-Phenylalanyl-Arginine [extracellular region] <=> Valyl-Phenylalanyl-Arginine [model boundary]
- Exchange of ValProTrp (EX_valprotrp_e): Val-Pro-Trp [extracellular region] <=> Val-Pro-Trp [model boundary]
- Exchange of ValSerArg (EX_valserarg_e): Valyl-Seryl-Arginine [extracellular region] <=> Valyl-Seryl-Arginine [model boundary]
- Exchange of ValTrpPhe (EX_valtrpphe_e): Valyl-Tryptophanyl-Phenylalanine [extracellular region] <=> Valyl-Tryptophanyl-Phenylalanine [model boundary]
- Exchange of ValTrpVal (EX_valtrpval_e): Valyl-Tryptophanyl-Valine [extracellular region] <=> Valyl-Tryptophanyl-Valine [model boundary]
- Exchange of ValVal (EX_valval_e): Valyl-Valine [extracellular region] <=> Valyl-Valine [model boundary]
- Exchange of Vanil-Lactate (EX_vanillac_e): Vanillactic acid [extracellular region] <=> Vanillactic acid [model boundary]
- Exchange of (24S)-24-Hydroxycholesterol (EX_xol24oh_e): (24S)-hydroxycholesterol [extracellular region] <=> (24S)-hydroxycholesterol [model boundary]
- Exchange of 25-Hydroxycholesterol (EX_xol25oh_e): 25-hydroxycholesterol [extracellular region] <=> 25-hydroxycholesterol [model boundary]
- Exchange of 1-Vaccenoyl-Cholesterol, Cholesterol-Ester (18:1, Delta 11) (EX_xolest181_hs_e): (11E-octadecenoyl)-cholesterol [extracellular region] <=> (11E-octadecenoyl)-cholesterol [model boundary]
- Exchange of 1-Linoleoyl-Cholesterol, Cholesterol-Ester (18:2, Delta 9, 12) (EX_xolest182_hs_e): 1-Linoleoyl-Cholesterol, Cholesterol-Ester (18:2, Delta 9, 12) [extracellular region] <=> 1-Linoleoyl-Cholesterol, Cholesterol-Ester (18:2, Delta 9, 12) [model boundary]
- Exchange of 1-Gamma-Linolenoyl-Cholesterol, Cholesterol-Ester (18:3, Delta 6, 9, 12) (EX_xolest183_hs_e): (6Z,9Z,12Z-octadecatrienoyl)-cholesterol [extracellular region] <=> (6Z,9Z,12Z-octadecatrienoyl)-cholesterol [model boundary]
- Exchange of Cholesteryl Arachidonate, Cholesterol-Ester (20:4, Delta 5, 8, 11, 14) (EX_xolest204_hs_e): cholesteryl (5Z,8Z,11Z,14Z)-eicosatetraenoate [extracellular region] <=> cholesteryl (5Z,8Z,11Z,14Z)-eicosatetraenoate [model boundary]
- Exchange of 1-Timnodnoyl-Cholesterol, Cholesterol-Ester (20:5, Delta 5, 8, 11, 14, 17) (EX_xolest205_hs_e): (5Z,8Z,11Z,14Z,17Z-eicosapentaenoyl)-cholesterol [extracellular region] <=> (5Z,8Z,11Z,14Z,17Z-eicosapentaenoyl)-cholesterol [model boundary]
- Exchange of Cholesteryl Docosahexanoate, Cholesterol-Ester (22:6, Delta 4, 7, 10, 13, 16, 19) (EX_xolest226_hs_e): Cholesteryl Docosahexanoate, Cholesterol-Ester (22:6, Delta 4,7,10,13,16,19) [extracellular region] <=> Cholesteryl Docosahexanoate, Cholesterol-Ester (22:6, Delta 4,7,10,13,16,19) [model boundary]
- Sink for Decenoyl Coenzyme A (SK_c101coa_c): Decenoyl Coenzyme A [cytoplasm] <=> Decenoyl Coenzyme A [model boundary]
- Sink for 2, 6-Dodecadienoyl Coenzyme A (SK_decdicoa_c): (2E,4E)-decadienoyl-CoA [cytoplasm] <=> (2E,4E)-decadienoyl-CoA [model boundary]
- Sink doco13ecoa (SK_doco13ecoa_c): (13Z)-docosenoyl-CoA [cytoplasm] <=> (13Z)-docosenoyl-CoA [model boundary]
- Sink lnlncacoa (SK_lnlncacoa_c): (9Z,12Z,15Z)-octadecatrienoyl-CoA [cytoplasm] <=> (9Z,12Z,15Z)-octadecatrienoyl-CoA [model boundary]
- Sink for Tetradecadienoyl Coenzyme A (SK_tetdec2coa_c): Tetradecadienoyl Coenzyme A [cytoplasm] <=> Tetradecadienoyl Coenzyme A [model boundary]
- Sink for Tetradecenoyl Coenzyme A (SK_tetdece1coa_c): (2E)-tetradecenoyl-CoA [cytoplasm] <=> (2E)-tetradecenoyl-CoA [model boundary]
- Dehydroepiandrosterone sulfate exchange (EX_dheas_e): dehydroepiandrosterone 3-sulfate [extracellular region] <=> dehydroepiandrosterone 3-sulfate [model boundary]
- Exchange of 13(S)-HPODE (EX_C04717_e): (13S)-hydroperoxy-(9Z,11E)-octadecadienoate [extracellular region] <=> (13S)-hydroperoxy-(9Z,11E)-octadecadienoate [model boundary]
- EX M02108 (EX_M02108_e): heptanoate [extracellular region] <=> heptanoate [model boundary]
- Deoxy D Ribose exchange (EX_drib_e): 2-deoxy-D-ribose [extracellular region] <=> 2-deoxy-D-ribose [model boundary]
- L-Fucose exchange (EX_fuc__L_e): alpha-L-fucose [extracellular region] <=> alpha-L-fucose [model boundary]
- Exchange of Tryptamine (EX_trypta_e): tryptamine [extracellular region] <=> tryptamine [model boundary]
- Exchange of Androst-4-Ene-3, 17-Dione (EX_andrstndn_e): androst-4-ene-3,17-dione [extracellular region] <=> androst-4-ene-3,17-dione [model boundary]
- Exchange of Methylmalonate (EX_HC00900_e): methylmalonate [extracellular region] <=> methylmalonate [model boundary]
- Exchange (EX_3hanthrn_e): 3-hydroxyanthranilate [extracellular region] <=> 3-hydroxyanthranilate [model boundary]
- Exchange of Desmosterol (EX_dsmsterol_e): desmosterol [extracellular region] <=> desmosterol [model boundary]
- Exchange of N (2)-Acetyl-L-Ornithine (EX_acorn_e): N(2)-acetyl-L-ornithine [extracellular region] <=> N(2)-acetyl-L-ornithine [model boundary]
- Exchange of 5, 6-Dihydrouracil (EX_56dura_e): 5,6-dihydrouracil [extracellular region] <=> 5,6-dihydrouracil [model boundary]
- Exchange of D-Galactosyl-N-Acylsphingosine (EX_galside_hs_e): a beta-D-galactosyl-(1<->1')-N-acylsphing-4-enine [extracellular region] <=> a beta-D-galactosyl-(1<->1')-N-acylsphing-4-enine [model boundary]
- GDP exchange (EX_gdp_e): GDP [extracellular region] <=> GDP [model boundary]
- D-Glucuronate exchange (EX_glcur_e): D-glucuronate [extracellular region] <=> D-glucuronate [model boundary]
- GMP exchange (EX_gmp_e): GMP [extracellular region] <=> GMP [model boundary]
- Guanosine exchange (EX_gsn_e): guanosine [extracellular region] <=> guanosine [model boundary]
- GTP exchange (EX_gtp_e): GTP [extracellular region] <=> GTP [model boundary]
- IMP exchange (EX_imp_e): IMP [extracellular region] <=> IMP [model boundary]
- Myo-Inositol exchange (EX_inost_e): myo-inositol [extracellular region] <=> myo-inositol [model boundary]
- Inosine exchange (EX_ins_e): inosine [extracellular region] <=> inosine [model boundary]
- Lactose exchange (EX_lcts_e): lactose [extracellular region] <=> lactose [model boundary]
- EX M02447 (EX_M02447_e/EX_malthx_e): alpha-maltohexaose [extracellular region] <=> alpha-maltohexaose [model boundary]
- Maltopentaose exchange (EX_maltpt_e): alpha-maltopentaose [extracellular region] <=> alpha-maltopentaose [model boundary]
- Maltotriose exchange (EX_malttr_e): alpha-maltotriose [extracellular region] <=> alpha-maltotriose [model boundary]
- Demand for 1D-Myo-Inositol 1,4,5-Trisphosphate (SK_mi145p_c): 1D-myo-inositol 1,4,5-trisphosphate [cytoplasm] => 1D-myo-inositol 1,4,5-trisphosphate [model boundary]
- Exchange reaction for nifedipine in intestinal lumen (EX_nfd_e/EX_nifedipine_e): nifedipine [extracellular region] <=> nifedipine [model boundary]
- Testosterone exchange (EX_tststerone_e): testosterone [extracellular region] <=> testosterone [model boundary]
- Sink for Octadecenoyl Coenzyme A (SK_octdececoa_c/SK_odecoa_c): (9Z)-octadecenoyl-CoA [cytoplasm] <=> (9Z)-octadecenoyl-CoA [model boundary]
- Demand for Palmitoyl Coenzyme A (DM_pmtcoa_r): hexadecanoyl-CoA [endoplasmic reticulum] => hexadecanoyl-CoA [model boundary]
- Sink pmtcoa (SK_pmtcoa_c): hexadecanoyl-CoA [cytoplasm] <=> hexadecanoyl-CoA [model boundary]
- Prostaglandin F2alpha exchange (EX_prostgf2_e): prostaglandin F2alpha [extracellular region] <=> prostaglandin F2alpha [model boundary]
- Exchange of 5-O-phosphonato-alpha-D-ribofuranosyl diphosphate(5-) (EX_prpp_e): 5-phospho-alpha-D-ribose 1-diphosphate [extracellular region] <=> 5-phospho-alpha-D-ribose 1-diphosphate [model boundary]
- Sphinganine 1-phosphate exchange (EX_sph1p_e): sphinganine 1-phosphate [extracellular region] <=> sphinganine 1-phosphate [model boundary]
- Demand for (2S,3R)-2-Azaniumyl-3-Hydroxyoctadecyl Phosphate (DM_sph1p_n): sphinganine 1-phosphate [nucleus] => sphinganine 1-phosphate [model boundary]
- Sphingosine 1-phosphate exchange (EX_sphs1p_e): sphing-4-enine 1-phosphate [extracellular region] <=> sphing-4-enine 1-phosphate [model boundary]
- Demand for Sphingosine 1-Phosphate (DM_sphs1p_n): sphing-4-enine 1-phosphate [nucleus] => sphing-4-enine 1-phosphate [model boundary]
- Trehalose exchange (EX_tre_e): alpha,alpha-trehalose [extracellular region] <=> alpha,alpha-trehalose [model boundary]
- UDP-D-glucuronate exchange (EX_udpglcur_e): UDP-alpha-D-glucuronate [extracellular region] <=> UDP-alpha-D-glucuronate [model boundary]
- UDP exchange (EX_udp_e): UDP [extracellular region] <=> UDP [model boundary]
- UMP exchange (EX_ump_e): UMP [extracellular region] <=> UMP [model boundary]
- Uridine exchange (EX_uri_e): uridine [extracellular region] <=> uridine [model boundary]
- UTP exchange (EX_utp_e): UTP [extracellular region] <=> UTP [model boundary]
- EX hnifedipine (EX_hnifedipine_e): monohydroxylated nifedipine [extracellular region] <=> monohydroxylated nifedipine [model boundary]
- W hydroxy testosterone exchange (EX_whtststerone_e): 19-hydroxytestosterone [extracellular region] <=> 19-hydroxytestosterone [model boundary]
- Xanthosine 5'-phosphate exchange (EX_xmp_e): XMP [extracellular region] <=> XMP [model boundary]
- Exchange of 26-Hydroxycholesterol (EX_xol27oh_e): 26-hydroxycholesterol [extracellular region] <=> 26-hydroxycholesterol [model boundary]
- Xanthosine exchange (EX_xtsn_e): xanthosine [extracellular region] <=> xanthosine [model boundary]
- Thromboxane-b2 exchange (EX_HC02180_e/EX_txb2_e): thromboxane B2 [extracellular region] <=> thromboxane B2 [model boundary]
- Reverse-triiodthyronine exchange (EX_HC02187_e): 3,3',5'-triiodo-L-thyronine [extracellular region] <=> 3,3',5'-triiodo-L-thyronine [model boundary]
- Prostaglandin D2 exchange (EX_prostgd2_e): prostaglandin D2 [extracellular region] <=> prostaglandin D2 [model boundary]
- Exchange of Galactosylglycerol (EX_HC01444_e): 3-beta-D-galactosyl-sn-glycerol [extracellular region] <=> 3-beta-D-galactosyl-sn-glycerol [model boundary]
- Exchange of GM2-pool (EX_HC02160_e/EX_gm2_hs_e): a ganglioside GM2 (d18:1(4E)) [extracellular region] <=> a ganglioside GM2 (d18:1(4E)) [model boundary]
- Exchange of GM1-pool (EX_HC02161_e/EX_gm1_hs_e): a ganglioside GM1 (d18:1(4E)) [extracellular region] <=> a ganglioside GM1 (d18:1(4E)) [model boundary]
- Demand for Gm1 (DM_gm1_hs_n): a ganglioside GM1 (d18:1(4E)) [nucleus] => a ganglioside GM1 (d18:1(4E)) [model boundary]
- Malonyl-CoA(4-) exchange (EX_malcoa_e): malonyl-CoA [extracellular region] <=> malonyl-CoA [model boundary]
- EX malthp LPAREN e RPAREN (EX_malthp_e): alpha-maltoheptaose [extracellular region] <=> alpha-maltoheptaose [model boundary]
- Exchange of CDP-Ethanolamine (EX_cdpea_e): CDP-ethanolamine [extracellular region] <=> CDP-ethanolamine [model boundary]
- Demand for 1D-Myo-Inositol 1,3,4,5-Tetrakisphosphate (SK_mi1345p_c): 1D-myo-inositol 1,3,4,5-tetrakisphosphate [cytoplasm] => 1D-myo-inositol 1,3,4,5-tetrakisphosphate [model boundary]
- N-Acetylneuraminate exchange (EX_acnam_e): N-acetyl-beta-neuraminate [extracellular region] <=> N-acetyl-beta-neuraminate [model boundary]
- Chitobiose exchange (EX_HC00822_e): N,N'-diacetylchitobiose [extracellular region] <=> N,N'-diacetylchitobiose [model boundary]
- Sink for Trans-Dodec-2-Enoyl Coenzyme A (SK_dd2coa_c): (2E)-dodecenoyl-CoA [cytoplasm] <=> (2E)-dodecenoyl-CoA [model boundary]
- Sink for Octenoyl Coenzyme A (SK_c81coa_c): (2E)-octenoyl-CoA [cytoplasm] <=> (2E)-octenoyl-CoA [model boundary]
- Exchange of Hexanoate (EX_hxcoa_e): hexanoyl-CoA [extracellular region] <=> hexanoyl-CoA [model boundary]
- 3'-UMP exchange (EX_3ump_e): 3'-UMP [extracellular region] <=> 3'-UMP [model boundary]
- Exchange of 5-S-methyl-5-thioadenosine (EX_5mta_e): S-methyl-5'-thioadenosine [extracellular region] <=> S-methyl-5'-thioadenosine [model boundary]
- N-Acetyl-D-mannosamine exchange (EX_acmana_e): N-acetyl-D-mannosamine [extracellular region] <=> N-acetyl-D-mannosamine [model boundary]
- Adenosine exchange (EX_adn_e): adenosine [extracellular region] <=> adenosine [model boundary]
- ADPribose exchange (EX_adprib_e): ADP-beta-D-ribose [extracellular region] <=> ADP-beta-D-ribose [model boundary]
- Exchange of S-adenosyl-L-homocysteine (EX_ahcys_e): S-adenosyl-L-homocysteine [extracellular region] <=> S-adenosyl-L-homocysteine [model boundary]
- D-Alanyl-D-alanine exchange (EX_alaala_e): D-alanyl-D-alanine [extracellular region] <=> D-alanyl-D-alanine [model boundary]
- Exchange of S-Adenosylmethioninamine (EX_ametam_e): S-adenosyl 3-(methylsulfanyl)propylamine [extracellular region] <=> S-adenosyl 3-(methylsulfanyl)propylamine [model boundary]
- CDP(3-) exchange (EX_cdp_e): CDP [extracellular region] <=> CDP [model boundary]
- CMP exchange (EX_cmp_e): CMP [extracellular region] <=> CMP [model boundary]
- Exchange of CTP(4-) (EX_ctp_e): CTP [extracellular region] <=> CTP [model boundary]
- Cytidine exchange (EX_cytd_e): cytidine [extracellular region] <=> cytidine [model boundary]
- Nitric oxide exchange (EX_no_e): nitric oxide [extracellular region] <=> nitric oxide [model boundary]
- Superoxide anion exchange (EX_o2s_e): superoxide [extracellular region] <=> superoxide [model boundary]
- Exchange of Phosphatidate (EX_pa_hs_e): phosphatidate(2-) [extracellular region] <=> phosphatidate(2-) [model boundary]
- O-Phospho-L-serine exchange (EX_pser__L_e): O-phospho-L-serine [extracellular region] <=> O-phospho-L-serine [model boundary]
- D-Galactose exchange (EX_gal_e): alpha-D-galactose [extracellular region] <=> alpha-D-galactose [model boundary]
- Guanine exchange (EX_gua_e): guanine [extracellular region] <=> guanine [model boundary]
- Hypoxanthine exchange (EX_hxan_e): hypoxanthine [extracellular region] <=> hypoxanthine [model boundary]
- Elaidic acid exchange (EX_elaid_e): (9E)-octadecenoate [extracellular region] <=> (9E)-octadecenoate [model boundary]
- Octadecenoate (n-C18:1) exchange (EX_ocdcea_e): (9Z)-octadecenoate [extracellular region] <=> (9Z)-octadecenoate [model boundary]. EC 6.2.1.3
- Phosphatidylserine (homo sapiens) exchange (EX_ps_hs_e): Phosphatidylserine (homo sapiens) [extracellular region] <=> Phosphatidylserine (homo sapiens) [model boundary]
- Dehydroascorbate exchange (EX_dhdascb_e): L-dehydroascorbic acid [extracellular region] <=> L-dehydroascorbic acid [model boundary]
- D-Fructose exchange (EX_fru_e): beta-D-fructose [extracellular region] <=> beta-D-fructose [model boundary]
- EX M00241 (EX_M00241_e): 1,2-Diacylglycerol-VLDL-Pool [extracellular region] <=> 1,2-Diacylglycerol-VLDL-Pool [model boundary]
- D-Glucosamine exchange (EX_gam_e): beta-D-glucosamine [extracellular region] <=> beta-D-glucosamine [model boundary]
- D Galactosamine exchange (EX_galam_e): D-galactosamine [extracellular region] <=> D-galactosamine [model boundary]
- Demand for D-Galactosamine (DM_galam_c): D-galactosamine [cytoplasm] => D-galactosamine [model boundary]
- N-Acetyl-D-galactosamine exchange (EX_acgal_e): N-acetyl-D-galactosamine [extracellular region] <=> N-acetyl-D-galactosamine [model boundary]
- N-Acetyl-D-glucosamine exchange (EX_acgam_e): N-acetyl-D-glucosamine [extracellular region] <=> N-acetyl-D-glucosamine [model boundary]
- D-Glucose 1-phosphate exchange (EX_g1p_e): D-glucopyranose 1-phosphate [extracellular region] <=> D-glucopyranose 1-phosphate [model boundary]
- L-Malate exchange (EX_mal__L_e): (S)-malate [extracellular region] <=> (S)-malate [model boundary]
- L-sulfolactate exchange (EX_sl__L_e): (2S)-3-sulfolactate [extracellular region] <=> (2S)-3-sulfolactate [model boundary]
- Exchange of Sphingosine (EX_sphings_e): sphing-4-enine [extracellular region] <=> sphing-4-enine [model boundary]
- D Tagatose exchange (EX_tag__D_e): keto-D-tagatose [extracellular region] <=> keto-D-tagatose [model boundary]
- Thymine exchange (EX_thym_e): thymine [extracellular region] <=> thymine [model boundary]
- L-Tyrosine exchange (EX_tyr__L_e): L-tyrosine [extracellular region] <=> L-tyrosine [model boundary]
- Sink tyr L (SK_tyr__L_c): L-tyrosine [cytoplasm] <=> L-tyrosine [model boundary]
- Uracil exchange (EX_ura_e): uracil [extracellular region] <=> uracil [model boundary]
- L Cystine exchange (EX_cysi__L_e): L-cystine [extracellular region] <=> L-cystine [model boundary]
- Demand for L-Cystine (DM_Lcystin_c): L-cystine [cytoplasm] => L-cystine [model boundary]
- (R)-Propane-1,2-diol exchange (EX_12ppd__R_e): (R)-Propane-1,2-diol [extracellular region] <=> (R)-Propane-1,2-diol [model boundary]
- L-Ascorbate exchange (EX_ascb__L_e): L-ascorbate [extracellular region] <=> L-ascorbate [model boundary]
- Demand for Ascorbic Acid (DM_ascb__L_c): L-ascorbate [cytoplasm] => L-ascorbate [model boundary]
- L-Xylulose exchange (EX_xylu__L_e): L-xylulose [extracellular region] <=> L-xylulose [model boundary]
- Exchange of 2-Stearoylglycerophosphocholine (EX_pchol2ste_hs_e): 2-Stearoylglycerophosphocholine [extracellular region] <=> 2-Stearoylglycerophosphocholine [model boundary]
- D-Glucarate exchange (EX_glcr_e): D-glucarate [extracellular region] <=> D-glucarate [model boundary]
- L-Tryptophan exchange (EX_trp__L_e): L-tryptophan [extracellular region] <=> L-tryptophan [model boundary]
- Sink trp L (SK_trp__L_c): L-tryptophan [cytoplasm] <=> L-tryptophan [model boundary]
- Exchange of Dihydroneopterin (EX_HC01361_e): 7,8-dihydroneopterin [extracellular region] <=> 7,8-dihydroneopterin [model boundary]. EC 5.1.99.c
- Acetate exchange (EX_ac_e): acetate [extracellular region] <=> acetate [model boundary]
- Exchange of 1-Oleoylglycerophosphocholine (Delta 9) (EX_pcholole_hs_e): 1-(9Z-octadecenoyl)-sn-glycero-3-phosphocholine [extracellular region] <=> 1-(9Z-octadecenoyl)-sn-glycero-3-phosphocholine [model boundary]
- Exchange of 1-Palmitoylglycerophosphocholine (EX_pcholpalm_hs_e): 1-hexadecanoyl-sn-glycero-3-phosphocholine [extracellular region] <=> 1-hexadecanoyl-sn-glycero-3-phosphocholine [model boundary]
- Exchange of Xylu D (EX_xylu__D_e): D-xylulose [extracellular region] <=> D-xylulose [model boundary]
- L-Lysine exchange (EX_lys__L_e): L-lysine [extracellular region] <=> L-lysine [model boundary]
- Sink lys L (SK_lys__L_c): L-lysine [cytoplasm] <=> L-lysine [model boundary]
- 3mop exchange (EX_3mop_e): 3-methyl-2-oxopentanoate [extracellular region] <=> 3-methyl-2-oxopentanoate [model boundary]
- S Adenosyl L methionine exchange (EX_amet_e): S-adenosyl-L-methionine [extracellular region] <=> S-adenosyl-L-methionine [model boundary]
- L-Leucine exchange (EX_leu__L_e): L-leucine [extracellular region] <=> L-leucine [model boundary]
- Sink leu L (SK_leu__L_c): L-leucine [cytoplasm] <=> L-leucine [model boundary]
- Maltose exchange (EX_malt_e): D-maltose [extracellular region] <=> D-maltose [model boundary]
- FMN exchange (EX_fmn_e): FMN [extracellular region] <=> FMN [model boundary]
- D-Glucose exchange (EX_glc__D_e): D-glucose [extracellular region] <=> D-glucose [model boundary]
- Exchange of 11-Deoxycortisol (EX_11docrtsl_e): 11-deoxycortisol [extracellular region] <=> 11-deoxycortisol [model boundary]
- Allantoin exchange (EX_alltn_e): allantoin [extracellular region] <=> allantoin [model boundary]
- L-Aspartate exchange (EX_asp__L_e): L-aspartate [extracellular region] <=> L-aspartate [model boundary]
- Sink asp L (SK_asp__L_c): L-aspartate [cytoplasm] <=> L-aspartate [model boundary]
- Choline exchange (EX_chol_e): choline [extracellular region] <=> choline [model boundary]
- Sink chol (SK_chol_c): choline [cytoplasm] <=> choline [model boundary]
- Cyanate exchange (EX_cynt_e): cyanate [extracellular region] <=> cyanate [model boundary]
- L Cystine exchange (EX_cyst__L_e): L,L-cystathionine [extracellular region] <=> L,L-cystathionine [model boundary]
- 10-formyltetrahydrofolate-[Glu](5) exchange (EX_10fthf5glu_e): 10-formyltetrahydrofolate-[Glu](5) [extracellular region] <=> 10-formyltetrahydrofolate-[Glu](5) [model boundary]
- 10-formyltetrahydrofolate-[Glu](6) exchange (EX_10fthf6glu_e): 10-formyltetrahydrofolate-[Glu](6) [extracellular region] <=> 10-formyltetrahydrofolate-[Glu](6) [model boundary]
